Thiamine diphosphate biosynthesis in Haloarcula japonica DSM 6131

Class: Cofactor biosynthesis. Proteins placed by automatic annotation (unreviewed entries).

Sub-pathway: 4-methyl-5-(2-phosphoethyl)-thiazole from 5-(2-hydroxyethyl)-4-methylthiazole
Step 1 of 1: hydroxyethylthiazole kinase (EC 2.7.1.50). Genes: thiM (C444_21071, M0L560)
  5-(2-hydroxyethyl)-4-methylthiazole + ATP = 4-methyl-5-(2-phosphooxyethyl)-thiazole + ADP + H(+) [RHEA:24212]

Sub-pathway: thiamine phosphate from 4-amino-2-methyl-5-diphosphomethylpyrimidine and 4-methyl-5-(2-phosphoethyl)-thiazole
Step 1 of 1: thiamine phosphate synthase (EC 2.5.1.3). Genes: thiE (C444_03652, M0LIS4)
  2-[(2R,5Z)-2-carboxy-4-methylthiazol-5(2H)-ylidene]ethyl phosphate + 4-amino-2-methyl-5-(diphosphooxymethyl)pyrimidine + 2 H(+) = thiamine phosphate + CO2 + diphosphate [RHEA:47844]
  4-methyl-5-(2-phosphooxyethyl)-thiazole + 4-amino-2-methyl-5-(diphosphooxymethyl)pyrimidine + H(+) = thiamine phosphate + diphosphate [RHEA:22328]
  2-(2-carboxy-4-methylthiazol-5-yl)ethyl phosphate + 4-amino-2-methyl-5-(diphosphooxymethyl)pyrimidine + 2 H(+) = thiamine phosphate + CO2 + diphosphate [RHEA:47848]

Sub-pathway: thiamine diphosphate from thiamine phosphate
Step 1 of 1: thiamine-phosphate kinase (EC 2.7.4.16). Genes: thiL (C444_16003, M0L707)
  thiamine phosphate + ATP = thiamine diphosphate + ADP [RHEA:15913]

Not placed at a step:
Member: tRNA uracil 4-sulfurtransferase (EC 2.8.1.4). Genes: thiI (C444_09055, M0LAM0)
  [ThiI sulfur-carrier protein]-S-sulfanyl-L-cysteine + a uridine in tRNA + 2 reduced [2Fe-2S]-[ferredoxin] + ATP + H(+) = [ThiI sulfur-carrier protein]-L-cysteine + a 4-thiouridine in tRNA + 2 oxidized [2Fe-2S]-[ferredoxin] + AMP + diphosphate [RHEA:24176]
  [ThiS sulfur-carrier protein]-C-terminal Gly-Gly-AMP + S-sulfanyl-L-cysteinyl-[cysteine desulfurase] + AH2 = [ThiS sulfur-carrier protein]-C-terminal-Gly-aminoethanethioate + L-cysteinyl-[cysteine desulfurase] + A + AMP + 2 H(+) [RHEA:43340]
Member: phosphomethylpyrimidine synthase (EC 4.1.99.17). Genes: thiC (C444_09255, M0LAQ0)
  5-amino-1-(5-phospho-beta-D-ribosyl)imidazole + S-adenosyl-L-methionine = 4-amino-2-methyl-5-(phosphooxymethyl)pyrimidine + CO + 5'-deoxyadenosine + formate + L-methionine + 3 H(+) [RHEA:24840]
Member: sulfide-dependent adenosine diphosphate thiazole synthase (EC 2.4.2.59). Genes: thi4 (C444_05101, M0LHY5)
  hydrogen sulfide + glycine + NAD(+) = ADP-5-ethyl-4-methylthiazole-2-carboxylate + nicotinamide + 3 H2O + H(+) [RHEA:55704]
